Organism: Salarchaeum japonicum JCM 16327, genome GCF_020614395.1 (Euryarchaeota); 10 of 11 orthologous groups of one pathway present.

- PrsA, Phosphoribosylpyrophosphate synthetase (COG0462; EC 2.7.6.1): LI334_RS01140 (WP_227261335.1, 280 aa)
  D-ribose 5-phosphate + ATP = 5-phospho-alpha-D-ribose 1-diphosphate + AMP + H(+)
- HisG, ATP phosphoribosyltransferase (COG0040; EC 2.4.2.17): LI334_RS00045 (WP_227261123.1, 280 aa)
  1-(5-phospho-beta-D-ribosyl)-ATP + diphosphate = 5-phospho-alpha-D-ribose 1-diphosphate + ATP
- HisI2, Phosphoribosyl-ATP pyrophosphohydrolase (COG0140; EC 3.6.1.31): LI334_RS11725 (WP_227261010.1, 96 aa)
  1-(5-phospho-beta-D-ribosyl)-ATP + H2O = 1-(5-phospho-beta-D-ribosyl)-5'-AMP + diphosphate + H(+)
- HisI1, Phosphoribosyl-AMP cyclohydrolase (COG0139; EC 3.5.4.19): LI334_RS01110 (WP_227261329.1, 124 aa)
  1-(5-phospho-beta-D-ribosyl)-5'-AMP + H2O = 1-(5-phospho-beta-D-ribosyl)-5-[(5-phospho-beta-D-ribosylamino)methylideneamino]imidazole-4-carboxamide
- HisA, Phosphoribosylformimino-5-aminoimidazole carboxamide ribonucleotide (ProFAR) isomerase (COG0106; EC 5.3.1.16): LI334_RS01085 (WP_227261324.1, 242 aa)
  1-(5-phospho-beta-D-ribosyl)-5-[(5-phospho-beta-D-ribosylamino)methylideneamino]imidazole-4-carboxamide = 5-[(5-phospho-1-deoxy-D-ribulos-1-ylimino)methylamino]-1-(5-phospho-beta-D-ribosyl)imidazole-4-carboxamide
- HisF, Imidazole glycerol-phosphate, synthase subunit (COG0107; EC 4.3.2.10): LI334_RS06750 (WP_227259630.1, 269 aa)
  5-[(5-phospho-1-deoxy-D-ribulos-1-ylimino)methylamino]-1-(5-phospho-beta-D-ribosyl)imidazole-4-carboxamide + L-glutamine = D-erythro-1-(imidazol-4-yl)glycerol 3-phosphate + 5-amino-1-(5-phospho-beta-D-ribosyl)imidazole-4-carboxamide + L-glutamate + H(+)
- HisH, Imidazole glycerol-phosphate synthase, glutamine amidotransferase subunit (COG0118; EC 4.3.2.10): LI334_RS01825 (WP_227261467.1, 236 aa)
  5-[(5-phospho-1-deoxy-D-ribulos-1-ylimino)methylamino]-1-(5-phospho-beta-D-ribosyl)imidazole-4-carboxamide + L-glutamine = D-erythro-1-(imidazol-4-yl)glycerol 3-phosphate + 5-amino-1-(5-phospho-beta-D-ribosyl)imidazole-4-carboxamide + L-glutamate + H(+)
- HisB2, Imidazole glycerol-phosphate dehydratase (COG0131; EC 4.2.1.19): LI334_RS01080 (WP_227261323.1, 195 aa)
  D-erythro-1-(imidazol-4-yl)glycerol 3-phosphate = 3-(imidazol-4-yl)-2-oxopropyl phosphate + H2O
- HIS2, Histidinol phosphatase, PHP family (COG1387; EC 3.1.3.15): LI334_RS10050 (WP_227260690.1, 583 aa)
  L-histidinol phosphate + H2O = L-histidinol + phosphate
- HisD, Histidinol dehydrogenase (COG0141; EC 1.1.1.23): LI334_RS04350 (WP_227261951.1, 426 aa)
  L-histidinol + 2 NAD(+) + H2O = L-histidine + 2 NADH + 3 H(+)
Not found in this genome: HisB1/GmhB (COG0241)

Pathway or system: Histidine biosynthesis.
